Amfr
Organism: Rattus norvegicus (translated from human by orthology)
Modification: polyubiquitination

Substrates and sites (the sources may list a subunit or partner of the modifying enzyme):
1. Ubl4a: Lys48 [SIGNOR; PMID 24424410]